Organism: Celeribacter marinus. Proteins placed by automatic annotation (unreviewed entries).

Other members. Genes: IMCC12053_175 (A0A0N7HI36)

Pathway: nitrate reduction (assimilation) (nitrogen metabolism) in Celeribacter marinus.
